Gut microbiome atlas model msp_0085: Porphyrin and chlorophyll metabolism
Organism: unclassified Eisenbergiella (metagenomic species pangenome msp_0085)
45 reactions.
The model file names no subsystems; reactions are grouped by the subsystem or pathway that their identifiers have in BiGG, VMH, KEGG or MetaCyc, so a group may be only a fragment of its pathway.

reaction | equation | compartment | EC | gene rule | PMID
rxn00029: 5-Aminolevulinate hydro-lyase(adding 5-aminolevulinate and | 2 5-Aminolevulinate -> 2 H2O + H+ + Porphobilinogen | cytosol | 4.2.1.24 | - | -
rxn00060: Porphobilinogen ammonia-lyase (polymerizing) | H2O + 4 Porphobilinogen -> 4 NH3 + Hydroxymethylbilane | cytosol | 2.5.1.61, 4.3.1.8 | - | -
rxn02264: Hydroxymethylbilane hydro-lyase(cyclizing) | Hydroxymethylbilane <-> H2O + UroporphyrinogenIII | cytosol | 4.2.1.75 | - | -
rxn02287: S-Adenosyl-L-methionine:uroporphyrin-III C-methyltransferase | 2 S-Adenosyl-L-methionine + UroporphyrinogenIII <-> 2 S-Adenosyl-homocysteine + 2 H+ + Precorrin 2 | cytosol | 2.1.1.107 | - | -
rxn02775: S-Adenosyl-L-methionine:precorrin-4 C20-methyltransferase | S-Adenosyl-L-methionine + H+ + Precorrin 2 <-> S-Adenosyl-homocysteine + Precorrin 3A | cytosol | 2.1.1.130 | - | -
rxn03491: S-Adenosyl-L-methionine:1-precorrin-6Y C5,15-methyltransferase | 2 S-Adenosyl-L-methionine + Precorrin 6B <-> CO2 + 2 S-Adenosyl-homocysteine + 2 H+ + Precorrin 8 | cytosol | 2.1.1.132 | - | -
rxn03513: S-Adenosyl-L-methionine:precorrin-3B C17-methyltransferase | S-Adenosyl-L-methionine + Precorrin 3B <-> S-Adenosyl-homocysteine + 2 H+ + Precorrin 4 | cytosol | 2.1.1.131 | - | -
rxn03514: S-adenosyl-L-methionine:precorrin-4 C11 methyltransferase | S-Adenosyl-L-methionine + Precorrin 4 <-> S-Adenosyl-homocysteine + H+ + Precorrin 5 | cytosol | 2.1.1.133 | - | -
rxn04047: precorrin-3B C17-methyltransferase | S-Adenosyl-L-methionine + Cobalt-precorrin 3 <-> S-Adenosyl-homocysteine + H+ + Cobalt-precorrin 4 | cytosol | 2.1.1.131 | - | -
rxn04048: cobalt-precorrin-4 methyltransferase | S-Adenosyl-L-methionine + Cobalt-precorrin 4 <-> S-Adenosyl-homocysteine + Cobalt-precorrin 5 | cytosol | 2.1.1.133 | - | -
rxn07587 | S-Adenosyl-homocysteine + H+ + Cobalt-precorrin 6 -> S-Adenosyl-L-methionine + Cobalt-precorrin 5B | cytosol | 2.1.1.195 | - | -
rxn04704: coproporphyrinogen-III:S-adenosyl-L-methionine | 2 S-Adenosyl-L-methionine + CoproporphyrinogenIII <-> 2 CO2 + 2 L-Methionine + ProtoporphyrinogenIX + 2 5'-Deoxyadenosine | cytosol | 1.3.99.22 | - | -
rxn14270: S-adenosyl-L-methionine:cobalt-factor-II C20-methyltransferase | S-Adenosyl-L-methionine + Cobalt-precorrin 2 <-> S-Adenosyl-homocysteine + Cobalt-factor III | cytosol | 2.1.1.151 | - | -
rxn07586 | H+ + Acetaldehyde + Cobalt-precorrin 5B -> H2O + Cobalt-precorrin 5 | cytosol | 3.7.1.12 | - | -
rxn03512: Precorrin 8X 11,12-methylmutase | H+ + Precorrin 8 <-> Hydrogenobyrinate | cytosol | 5.4.1.2 | - | -
rxn06887 | 2 H2O + 2 ATP + 2 L-Glutamine + Hydrogenobyrinate <-> 2 ADP + 2 Phosphate + 2 L-Glutamate + 2 H+ + Hydrogenobyrinate diamide | cytosol | 6.3.5.9 | - | -
rxn03540: adenosylcobyric acid synthase (glutamine-hydrolysing) | 4 H2O + 4 ATP + 4 L-Glutamine + Adenosyl cobyrinate diamide <-> 4 ADP + 4 Phosphate + 4 L-Glutamate + 4 H+ + Adenosylcobyric acid | cytosol | 6.3.5.10 | - | -
rxn06937: L-Glutamate:tRNA(Glu) ligase (AMP-forming) | ATP + L-Glutamate + H+ + tRNA-Glu -> PPi + AMP + L-Glutamyl-tRNA-Glu | cytosol | 6.1.1.17, 6.1.1.24 | - | -
rxn06591: L-glutamate-semialdehyde: NADP+ | NADPH + H+ + L-Glutamyl-tRNA-Glu <-> NADP + L-Glutamate1-semialdehyde + tRNA-Glu | cytosol | 1.2.1.70 | - | -
rxn01629: (S)-4-Amino-5-oxopentanoate 4,5-aminomutase | 5-Aminolevulinate <-> L-Glutamate1-semialdehyde | cytosol | 5.4.3.8 | - | -
rxn06979 | 2 H2O + 2 ATP + 2 L-Glutamine + Cobyrinate <-> 2 ADP + 2 Phosphate + 2 L-Glutamate + 2 H+ + Cob(II)yrinate diamide | cytosol | 6.3.1.- | - | -
rxn04384: adenosylcobyric acid:(R)-1-aminopropan-2-yl phosphate ligase | ATP + (R)-1-Aminopropan-2-yl phosphate + Adenosylcobyric acid <-> ADP + Phosphate + 2 H+ + Adenosyl cobinamide phosphate | cytosol | 6.3.1.10 | - | -
rxn03536: Adenosyl cobinamide kinase | ADP + H+ + Adenosyl cobinamide phosphate -> ATP + Adenosyl cobinamide | cytosol | 2.7.1.156 | - | -
rxn05029: ATP:cobinamide Cobeta-adenosyltransferase | Triphosphate + Adenosyl cobinamide -> ATP + Cobinamide | cytosol | 2.5.1.17 | - | -
rxn05054: adenosylcobyric acid:(R)-1-aminopropan-2-ol ligase (ADP-forming) | ADP + Phosphate + H+ + Adenosyl cobinamide -> ATP + 1-Aminopropan-2-ol + Adenosylcobyric acid | cytosol | 6.3.1.10 | - | -
rxn03537: Adenosyl cobinamide phosphate guanyltransferase | GTP + H+ + Adenosyl cobinamide phosphate <-> PPi + Adenosylcobinamide-GDP | cytosol | 2.7.7.62 | - | -
rxn03538: Adenosylcobalamin 5'-phosphate synthase | alpha-Ribazole + Adenosylcobinamide-GDP <-> GMP + Calomide | cytosol | 2.7.8.26 | - | -
rxn08194: cob(I)alamin adenosyltransferase | ATP + Cbl <-> Calomide + Triphosphate | cytosol | 2.5.1.17 | - | -
rxn03535: ATP:cob(I)yrinic acid-a,c-diamide Cobeta-adenosyltransferase | Triphosphate + Adenosyl cobyrinate diamide -> ATP + Cob(I)yrinate diamide | cytosol | 2.5.1.17 | - | -
rxn04413 | GDP + H+ + Adenosyl cobinamide phosphate -> GTP + Adenosyl cobinamide | cytosol | 2.7.1.156 | - | -
rxn02288: Uroporphyrinogen-III carboxy-lyase | 4 H+ + UroporphyrinogenIII <-> 4 CO2 + CoproporphyrinogenIII | cytosol | 4.1.1.37 | - | -
rxn01724: Bilirubin:oxygen oxidoreductase | O2 + 2 Bilirubin -> 2 H2O + 2 Biliverdin | cytosol | 1.3.3.5 | - | -
rxn02056: S-Adenosyl-L-methionine:uroporphyrin-III C-methyltransferase | 2 H+ + Siroheme -> Sirohydrochlorin + Fe2+ | cytosol | 4.99.1.4 | - | -
rxn02774: S-Adenosyl-L-methionine:uroporphyrin-III C-methyltransferase | NADH + H+ + Sirohydrochlorin -> NAD + Precorrin 2 | cytosol | 1.3.1.76, 2.1.1.107 | - | -
rxn00056: Fe(II):oxygen oxidoreductase | O2 + 4 H+ + 4 Fe2+ -> 2 H2O + 4 fe3 | cytosol | 1.16.3.1 | - | -
rxn02897: Nicotinate-nucleotide:dimethylbenzimidazole | Nicotinate ribonucleotide + Dimethylbenzimidazole <-> H+ + Niacin + alpha-Ribazole 5'-phosphate | cytosol | 2.4.2.21 | - | -
rxn03150: alpha-ribazole 5-phosphate phosphatase | H2O + alpha-Ribazole 5'-phosphate -> Phosphate + H+ + alpha-Ribazole | cytosol | 3.1.3.73 | - | -
rxn03384: Uroporphyrinogen I carboxy-lyase | 4 H+ + UroporphyrinogenI <-> 4 CO2 + CoproporphyrinogenI | cytosol | 4.1.1.37 | - | -
rxn03492: precorrin-6Y:NADP+ oxidoreductase | NADP + Precorrin 6B <-> NADPH + H+ + Precorrin 6A | cytosol | 1.3.1.54 | - | -
rxn04045: sirohydrochlorin cobalt-lyase | Cobalt-precorrin 2 -> 2 H+ + Co2+ + Sirohydrochlorin | cytosol | 4.99.1.3 | - | -
rxn04050: precorrin-6A reductase | NADPH + H+ + Cobalt-precorrin 6 <-> NADP + Cobalt-precorrin 6B | cytosol | 1.3.1.54 | - | -
rxn04052: precorrin-8X methylmutase | Cobalt-precorrin 8 <-> Cobyrinate | cytosol | 5.4.1.2 | - | -
rxn04159: chlorophyllide-a:NADP+ oxidoreductase | NADP + Chlorophyllide -> NADPH + H+ + Divinyl chlorophyllide a | cytosol | 1.3.1.75 | - | -
rxn04385: L-threonine-O-3-phosphate carboxy-lyase | H+ + L-Threonine phosphate -> CO2 + (R)-1-Aminopropan-2-yl phosphate | cytosol | 4.1.1.81 | - | -
rxn04705: chlorophyllide-a:NADP+ oxidoreductase | NADP + Protochlorophyllide -> NADPH + H+ + Divinylprotochlorophyllide | cytosol | 1.3.1.75 | - | -